A KEGG organism pathway
Organism: Mycolicibacterium hassiacum (Prokaryotes > Bacteria > Actinomycetota > Mycolicibacterium)
The steps and any description are KEGG's general ones. This genome's genes are matched to them by orthology.

Reactions
* L-Glutamate => L-Glutamyl 5-phosphate. ATP + L-Glutamate <=> ADP + L-Glutamyl 5-phosphate (R00239, EC 2.7.2.11). Catalysed by glutamate 5-kinase: proB (MHAS_01259).
* L-Glutamyl 5-phosphate => L-Glutamate 5-semialdehyde. L-Glutamate 5-semialdehyde + Orthophosphate + NADP+ <=> L-Glutamyl 5-phosphate + NADPH + H+ (R03313, EC 1.2.1.41). Catalysed by glutamate-5-semialdehyde dehydrogenase: proA (MHAS_01273).

This pathway is Carbapenem biosynthesis - Mycolicibacterium hassiacum.
KEGG pathway mhas00332
Class: Metabolism > Biosynthesis of other secondary metabolites
